IMP biosynthesis via salvage pathway in Sapayoa aenigma

Class: Purine metabolism. Proteins placed by automatic annotation (unreviewed entries).

Sub-pathway: IMP from hypoxanthine
Step 1 of 1: hypoxanthine phosphoribosyltransferase (EC 2.4.2.8). Genes: Prtfdc1 (SAPAEN_R12869, A0A7K7T9E1)
  IMP + diphosphate = hypoxanthine + 5-phospho-alpha-D-ribose 1-diphosphate [RHEA:17973]
Step 1 of 1: hypoxanthine phosphoribosyltransferase (EC 2.4.2.8). Genes: Hprt1_0 (SAPAEN_R03470, A0A7K7SS41)
  IMP + diphosphate = hypoxanthine + 5-phospho-alpha-D-ribose 1-diphosphate [RHEA:17973]
  GMP + diphosphate = guanine + 5-phospho-alpha-D-ribose 1-diphosphate [RHEA:25424]

Not placed at a step:
Other members. Genes: Ampd3 (SAPAEN_R12736, A0A7K7T5K7), Ampd1 (SAPAEN_R01709, A0A7K7T837)
